Lycopene biosynthesis in Richelia intracellularis HH01

Class: Carotenoid biosynthesis. Proteins placed by automatic annotation (unreviewed entries).

Member: 9,9'-di-cis-zeta-carotene desaturase (EC 1.3.5.6). Genes: RINTHH_7510 (M1X4Y7)
  9,9'-di-cis-zeta-carotene + 2 a quinone = 7,7',9,9'-tetra-cis-lycopene + 2 a quinol [RHEA:30955]
Other members. Genes: RINTHH_11790 (M1WSA4)
